Peptidoglycan biosynthesis in Musa balbisiana

Class: Cell wall biogenesis. Proteins placed by automatic annotation (unreviewed entries).

Member: UDP-N-acetylmuramate dehydrogenase (EC 1.3.1.98). Genes: C4D60_Mb07t17330 (A0A4S8JHX9)
  UDP-N-acetyl-alpha-D-muramate + NADP(+) = UDP-N-acetyl-3-O-(1-carboxyvinyl)-alpha-D-glucosamine + NADPH + H(+) [RHEA:12248]
